5-phospho-alpha-D-ribose 1-diphosphate biosynthesis in Ligilactobacillus salitolerans

Class: Metabolic intermediate biosynthesis. Proteins placed by automatic annotation (unreviewed entries).

Sub-pathway: 5-phospho-alpha-D-ribose 1-diphosphate from D-ribose 5-phosphate (route I)
Step 1 of 1: ribose-phosphate diphosphokinase (EC 2.7.6.1). Genes: prsA (LFYK43_08120, A0A401IS36), prs (LFYK43_20050, A0A401IVL2)
  D-ribose 5-phosphate + ATP = 5-phospho-alpha-D-ribose 1-diphosphate + AMP + H(+) [RHEA:15609]
